AGORA2 Leptotrichia buccalis C 1013 b: Squalene and cholesterol synthesis
Organism: Leptotrichia buccalis C 1013 b
6 reactions and 8 genes.
Reactions are grouped by the subsystem they have in other AGORA2 strains.

1. Hydroxymethylglutaryl CoA reductase (ir) (HMGCOARxi), EC 1.1.1.88
   2 proton + Hydroxymethylglutaryl-CoA + 2 Nicotinamide adenine dinucleotide - reduced => Coenzyme A + (R)-mevalonate + 2 Nicotinamide adenine dinucleotide  (cytoplasm)
   Genes: g.1972.peg.2223

2. Mevalonate Kinase (ATP) Cytosol (MEVK1c)
   ATP + (R)-mevalonate => (R)-5-phosphonatomevalonate(3-) + ADP + proton  (cytoplasm)
   Genes: g.1972.peg.557 or g.1972.peg.1039

3. Phosphomevalonate Kinase, Cytosol (PMEVKc)
   (R)-5-phosphonatomevalonate(3-) + ATP => (R)-5-Diphosphomevalonate + ADP  (cytoplasm)
   Genes: g.1972.peg.595

4. Diphosphomevalonate Decarboxylase, Cytosol (DPMVDc)
   (R)-5-Diphosphomevalonate + ATP => ADP + Carbon dioxide + Isopentenyl diphosphate + hydrogenphosphate  (cytoplasm)
   Genes: g.1972.peg.807

5. Isopentenyl-Diphosphate D-Isomerase (IPDDI), EC 5.3.3.2
   Isopentenyl diphosphate <=> Dimethylallyl diphosphate  (cytoplasm)
   Genes: g.1972.peg.104 or g.1972.peg.445

6. Hydroxymethylglutaryl CoA synthase (HMGCOAS), EC 2.3.3.10
   Coenzyme A + proton + Hydroxymethylglutaryl-CoA <=> Acetoacetyl-CoA + Acetyl-CoA + Water  (cytoplasm)
   Genes: g.1972.peg.2156

Genes: g.1972.peg.807, g.1972.peg.2223, g.1972.peg.2156, g.1972.peg.104, g.1972.peg.445, g.1972.peg.557, g.1972.peg.1039, g.1972.peg.595